GMP biosynthesis in Nocardia cerradoensis

Class: Purine metabolism. Proteins placed by automatic annotation (unreviewed entries).

Sub-pathway: GMP from XMP (L-Gln route)
Step 1 of 1: GMP synthase (glutamine-hydrolyzing) (EC 6.3.5.2). Genes: guaA (B7C42_02497, A0A231H992)
  XMP + L-glutamine + ATP + H2O = GMP + L-glutamate + AMP + diphosphate + 2 H(+) [RHEA:11680]
